One subsystem of AGORA2 Pediococcus acidilactici ERR2221294, a genome-scale metabolic model of Pediococcus acidilactici ERR2221294, version 2.01: 11 reactions and 13 genes.
Reactions are grouped by the subsystem they have in other AGORA2 strains.

1. adenylsuccinate lyase, EC 4.3.2.2
   N6-(1,2-Dicarboxyethyl)-AMP <=> AMP + Fumarate  (cytoplasm)
   Genes: ERR2221294.contigs.RAST.CDS.579
   Rhea 16856; KEGG R01083; MetaNetX MNXR95493

2. adenylosuccinate lyase, EC 4.3.2.2
   (S)-2-[5-Amino-1-(5-phospho-D-ribosyl)imidazole-4-carboxamido]succinate <=> 5-Amino-1-(5-Phospho-D-ribosyl)imidazole-4-carboxamide + Fumarate  (cytoplasm)
   Genes: ERR2221294.contigs.RAST.CDS.579
   MetaNetX MNXR95494

3. Phosphoribosylaminoimidazolecarboxamide Formyltransferase, EC 2.1.2.3
   10-Formyltetrahydrofolate + 5-Amino-1-(5-Phospho-D-ribosyl)imidazole-4-carboxamide <=> 5-Formamido-1-(5-phospho-D-ribosyl)imidazole-4-carboxamide + 5,6,7,8-Tetrahydrofolate  (cytoplasm)
   Genes: ERR2221294.contigs.RAST.CDS.1561 and ERR2221294.contigs.RAST.CDS.1561
   Rhea 22195; KEGG R04560; MetaNetX MNXR95639

4. IMP Cyclohydrolase, EC 2.1.2.3, 3.5.4.10
   H2O + IMP <=> 5-Formamido-1-(5-phospho-D-ribosyl)imidazole-4-carboxamide  (cytoplasm)
   Genes: ERR2221294.contigs.RAST.CDS.1561 and ERR2221294.contigs.RAST.CDS.1561
   Rhea 18448; KEGG R01127; MetaNetX MNXR100783

5. Glutamine Phosphoribosyldiphosphate Amidotransferase, EC 2.4.2.14
   L-glutamine + H2O + 5-Phospho-alpha-D-ribose 1-diphosphate => L-glutamate + Diphosphate + 5-Phospho-beta-D-ribosylamine  (cytoplasm)
   Genes: ERR2221294.contigs.RAST.CDS.1558
   Rhea 14908; KEGG R01072; MetaNetX MNXR100287

6. phosphoribosylglycinamide synthetase, EC 6.3.4.13
   ATP + Glycine + 5-Phospho-beta-D-ribosylamine => ADP + N1-(5-Phospho-D-ribosyl)glycinamide + H+ + phosphate  (cytoplasm)
   Genes: ERR2221294.contigs.RAST.CDS.1562
   MetaNetX MNXR69784

7. phosphoribosylglycinamide formyltransferase, irreversible, EC 2.1.2.2
   10-Formyltetrahydrofolate + N1-(5-Phospho-D-ribosyl)glycinamide => N2-Formyl-N1-(5-phospho-D-ribosyl)glycinamide + H+ + 5,6,7,8-Tetrahydrofolate  (cytoplasm)
   Genes: ERR2221294.contigs.RAST.CDS.1560
   MetaNetX MNXR2551

8. Phosphoribosylformylglycinamidine Synthase, EC 6.3.5.3
   ATP + N2-Formyl-N1-(5-phospho-D-ribosyl)glycinamide + L-glutamine + H2O => ADP + 2-(Formamido)-N1-(5-phospho-D-ribosyl)acetamidine + L-glutamate + H+ + phosphate  (cytoplasm)
   Genes: ERR2221294.contigs.RAST.CDS.1556 and ERR2221294.contigs.RAST.CDS.1557 and ERR2221294.contigs.RAST.CDS.1555
   MetaNetX MNXR103165

9. phosphoribosylaminoimidazole synthase, EC 6.3.3.1
   ATP + 2-(Formamido)-N1-(5-phospho-D-ribosyl)acetamidine => ADP + 5-amino-1-(5-phospho-D-ribosyl)imidazole + 2 H+ + phosphate  (cytoplasm)
   Genes: ERR2221294.contigs.RAST.CDS.1559
   MetaNetX MNXR103157

10. Phosphoribosylaminoimidazole carboxylase, EC 4.1.1.21
   5-amino-1-(5-phospho-D-ribosyl)imidazole + ATP + Bicarbonate => 5-amino-1-(5-phospho-D-ribosyl)imidazole-4-carboxylate + ADP + H+ + phosphate  (cytoplasm)
   Genes: ERR2221294.contigs.RAST.CDS.1552 and (ERR2221294.contigs.RAST.CDS.1553 or ERR2221294.contigs.RAST.CDS.426)
   MetaNetX MNXR79878

11. phosphoribosylaminoimidazolesuccinocarboxamide synthase, EC 6.3.2.6
   5-amino-1-(5-phospho-D-ribosyl)imidazole-4-carboxylate + L-aspartate + ATP => (S)-2-[5-Amino-1-(5-phospho-D-ribosyl)imidazole-4-carboxamido]succinate + ADP + H+ + phosphate  (cytoplasm)
   Genes: ERR2221294.contigs.RAST.CDS.1554
   MetaNetX MNXR103158

Subsystem: Purine synthesis